Organism: Candidatus Phytoplasma phoenicium. Proteins placed by automatic annotation (unreviewed entries).

Sub-pathway: protein N(6)-(lipoyl)lysine from lipoate
Step 1 of 2: lipoate--protein ligase (EC 6.3.1.20). Genes: C6B37_01155 (A0A2S8NUU6)
  L-lysyl-[lipoyl-carrier protein] + (R)-lipoate + ATP = N(6)-[(R)-lipoyl]-L-lysyl-[lipoyl-carrier protein] + AMP + diphosphate + H(+) [RHEA:49288]

Not placed at a step:
Other members. Genes: lplA (AlmWB_03010, A0A0L0MKG7)

Pathway: protein lipoylation via exogenous pathway (protein modification) in Candidatus Phytoplasma phoenicium.
